One subsystem of AGORA2 Desulfovibrio desulfuricans subsp aestuarii DSM 17919 ATCC 29578, a genome-scale metabolic model of Desulfovibrio desulfuricans subsp aestuarii DSM 17919 ATCC 29578, version 2.01: 5 reactions and 4 genes.

1. 8-amino-7-oxononanoate synthase, EC 2.3.1.47
   L-alanine + H+ + Pimeloyl-CoA ⇌ 8-Amino-7-oxononanoate + CO2 + CoA  (cytosol)

2. adenosylmethionine-8-amino-7-oxononanoate transaminase, EC 2.6.1.62
   8-Amino-7-oxononanoate + S-Adenosyl-L-methionine ⇌ S-Adenosyl-4-methylthio-2-oxobutanoate + 7,8-Diaminononanoate  (cytosol)
   Genes: 1121444.3.599.peg

3. dethiobiotin synthase, EC 6.3.3.3
   ATP + CO2 + 7,8-Diaminononanoate → ADP + Dethiobiotin + 3 H+ + phosphate  (cytosol)
   Genes: 1121444.3.592.peg

4. Biotin synthase, EC 2.8.1.6
   S-Adenosyl-L-methionine + Dethiobiotin + Sulfur → Biotin + 5-Deoxyadenosine + H+ + L-methionine  (cytosol)
   Genes: 1121444.3.600.peg

5. biotin-carboxyl-carrier-protein:carbon-dioxide ligase (ADP-forming)
   Holocarboxylase (biotin covalent bound to Lys residue of apoC) + ATP + Bicarbonate → ADP + Carboxybiotin-carboxyl-carrier protein + H+ + phosphate  (cytosol)
   Genes: unknown genes and F461_RS0111085 and unknown gene

Subsystem: Biotin metabolism